# Histidine metabolism - Prevotella mikamonis GTC17253
KEGG pathway pmik00340
Organism: Prevotella mikamonis GTC17253
The steps and any description are KEGG's general ones. This genome's genes are matched to them by orthology.
Only part of this genome's gene assignments is listed here.
Class: Metabolism > Amino acid metabolism

Reactions:
D-erythro-1-(Imidazol-4-yl)glycerol 3-phosphate => 3-(Imidazol-4-yl)-2-oxopropyl phosphate. D-erythro-1-(Imidazol-4-yl)glycerol 3-phosphate <=> 3-(Imidazol-4-yl)-2-oxopropyl phosphate + H2O (R03457, EC 4.2.1.19). Catalysed by imidazoleglycerol-phosphate dehydratase / histidinol-phosphatase: hisB (GTC17253_07940).
3-(Imidazol-4-yl)-2-oxopropyl phosphate <=> L-Histidinol phosphate. L-Histidinol phosphate + 2-Oxoglutarate <=> 3-(Imidazol-4-yl)-2-oxopropyl phosphate + L-Glutamate (R03243, EC 2.6.1.9). Catalysed by histidinol-phosphate aminotransferase: hisC (GTC17253_10220).
L-Histidinol phosphate => L-Histidinol. L-Histidinol phosphate + H2O <=> L-Histidinol + Orthophosphate (R03013, EC 3.1.3.15). Catalysed by imidazoleglycerol-phosphate dehydratase / histidinol-phosphatase: hisB.
